Organism: Solanum lycopersicum
Source: MapMan bin assignment (MapMan store resource 539)

Genes assigned to this bin (2):
- cdkB1 (B1-type cyclin dependent kinase)
- cdkB2 (B2-type cyclin dependent kinase)

MapMan bin: Cell division > cell cycle organisation > cell cycle control > CYCLIN-dependent protein kinase complex > catalytic component CDKB
Identifier: 13.2.1.2.2
Parent bin: Cell division > cell cycle organisation > cell cycle control > CYCLIN-dependent protein kinase complex
